MapMan bin: Amino acid metabolism > biosynthesis > aspartate family > aspartate-derived amino acids > lysine
Species: Prasinoderma coloniale
Database: MapMan bin assignment (PLAZA 5.0)
Identifier: 4.1.2.2.3
Parent bin: Amino acid metabolism > biosynthesis > aspartate family > aspartate-derived amino acids
Child terms with annotated genes: Amino acid metabolism > biosynthesis > aspartate family > aspartate-derived amino acids > lysine > hydroxy-tetrahydrodihydrodipicolinate synthase (1); Amino acid metabolism > biosynthesis > aspartate family > aspartate-derived amino acids > lysine > hydroxy-tetrahydrodihydrodipicolinate reductase (1); Amino acid metabolism > biosynthesis > aspartate family > aspartate-derived amino acids > lysine > diaminopimelate epimerase (1)

Amino acid metabolism > biosynthesis > aspartate family > aspartate-derived amino acids > lysine > hydroxy-tetrahydrodihydrodipicolinate synthase (1):
- PRCOL_00002865

Amino acid metabolism > biosynthesis > aspartate family > aspartate-derived amino acids > lysine > hydroxy-tetrahydrodihydrodipicolinate reductase (1):
PRCOL_00006631

Amino acid metabolism > biosynthesis > aspartate family > aspartate-derived amino acids > lysine > diaminopimelate epimerase (1):
PRCOL_00004448
